# Lysine degradation - Burkholderia metallica
KEGG pathway bmec00310
Organism: Burkholderia metallica (Prokaryotes > Bacteria > Betaproteobacteria > Burkholderia)
Projected from a reference pathway through KEGG orthologs, so not all of it need apply to this organism.
Class: Metabolism > Amino acid metabolism

Reactions
* 5-Oxopentanoate <=> Glutarate. 5-Oxopentanoate + NAD+ + H2O <=> Glutarate + NADH + H+ (R02401, EC 1.2.1.20). Catalysed by succinate-semialdehyde dehydrogenase / glutarate-semialdehyde dehydrogenase: gabD (WJ16_16805), WJ16_18520, WJ16_26055, gabD (WJ16_26370), gabD (WJ16_31340).
* Glutarate => Glutaryl-CoA. Glutarate + Succinyl-CoA <=> Glutaryl-CoA + Succinate (R13035, EC 2.8.3.-). Catalysed by glutaryl-CoA transferase: WJ16_06795.
* Glutaryl-CoA => Crotonoyl-CoA. Glutaryl-CoA + Electron-transferring flavoprotein <=> Crotonoyl-CoA + Reduced electron-transferring flavoprotein + CO2 (R02488, EC 1.3.8.6). Catalysed by glutaryl-CoA dehydrogenase: WJ16_03710.
* Crotonoyl-CoA => (S)-3-Hydroxybutanoyl-CoA. (S)-3-Hydroxybutanoyl-CoA <=> Crotonoyl-CoA + H2O (R03026, EC 4.2.1.17). Catalysed by enoyl-CoA hydratase: WJ16_02315.
* Acetoacetyl-CoA => Acetyl-CoA. 2 Acetyl-CoA <=> CoA + Acetoacetyl-CoA (R00238, EC 2.3.1.9). Catalysed by acetyl-CoA C-acetyltransferase: WJ16_09175, WJ16_14120, WJ16_16600, WJ16_17320.
* L-Lysine <=> D-Lysine (R00460, EC 5.1.1.10). Catalysed by amino-acid racemase: WJ16_11050.
* D-Lysine <=> 6-Amino-2-oxohexanoate (R13034). Catalysed by D-lysine oxidase: WJ16_03880, WJ16_29725.
* Delta1-Piperideine-2-carboxylate => L-Pipecolate. L-Pipecolate + NADP+ <=> Delta1-Piperideine-2-carboxylate + NADPH + H+ (R02203, EC 1.5.1.1, 1.5.1.21). Catalysed by delta1-piperideine-2-carboxylate reductase: WJ16_24790; 1-piperideine-2-carboxylate/1-pyrroline-2-carboxylate reductase [NAD(P)H]: WJ16_25790.
* L-2-Aminoadipate 6-semialdehyde <=> L-2-Aminoadipate (R13037). Catalysed by L-aminoadipate-semialdehyde dehydrogenase: WJ16_30845.
* (R)-2-Hydroxyglutarate <=> 2-Oxoglutarate (R13036, EC 1.1.-.-). Catalysed by (R)-2-hydroxyglutarate dehydrogenase: WJ16_19750.
* [Dihydrolipoyllysine-residue succinyltransferase] S-glutaryldihydrolipoyllysine => Glutaryl-CoA. Glutaryl-CoA + Enzyme N6-(dihydrolipoyl)lysine <=> CoA + [Dihydrolipoyllysine-residue succinyltransferase] S-glutaryldihydrolipoyllysine (R02571, EC 2.3.1.61). Catalysed by 2-oxoglutarate dehydrogenase E2 component (dihydrolipoamide succinyltransferase): WJ16_07300.
* Enzyme N6-(dihydrolipoyl)lysine => Enzyme N6-(lipoyl)lysine. Enzyme N6-(dihydrolipoyl)lysine + NAD+ <=> Enzyme N6-(lipoyl)lysine + NADH + H+ (R07618, EC 1.8.1.4). Catalysed by dihydrolipoyl dehydrogenase: WJ16_05855, WJ16_07305, WJ16_11010.
* D-Lysine <=> 6-Amino-2-oxohexanoate. D-Lysine + 2-Oxo acid <=> 6-Amino-2-oxohexanoate + D-Amino acid (R02851, EC 2.6.1.21). Catalysed by D-alanine transaminase: WJ16_14715.
* Delta1-Piperideine-2-carboxylate => L-Pipecolate. L-Pipecolate + NAD+ <=> Delta1-Piperideine-2-carboxylate + NADH + H+ (R02201, EC 1.5.1.1). Catalysed by 1-piperideine-2-carboxylate/1-pyrroline-2-carboxylate reductase [NAD(P)H]: WJ16_25790.
* 4-Trimethylammoniobutanal => 4-Trimethylammoniobutanoate. 4-Trimethylammoniobutanal + NAD+ + H2O <=> 4-Trimethylammoniobutanoate + NADH + H+ (R03283, EC 1.2.1.3). Catalysed by aldehyde dehydrogenase (NAD+): WJ16_08955, WJ16_12450, WJ16_19400, WJ16_19460, WJ16_21300, WJ16_26300.
* 4-Trimethylammoniobutanoate => Carnitine. 4-Trimethylammoniobutanoate + 2-Oxoglutarate + Oxygen <=> Carnitine + Succinate + CO2 (R02397, EC 1.14.11.1). Catalysed by gamma-butyrobetaine dioxygenase: WJ16_29790.
